One subsystem of Path2Models BMID000000140260, a genome-scale metabolic model of Novosphingobium sp. PP1Y: 28 reactions and 65 genes.
The model assigns no subsystems; reactions are grouped by the KEGG pathway of their KEGG reaction, so a group may be only a fragment of its pathway. Arrows are two-way because the pipeline did not curate directions.

1. 5-phosphoribosylamine:diphosphate phospho-alpha-D-ribosyltransferase (glutamate-amidating), EC 2.4.2.14
   H2O + L-glutamine zwitterion + 5-phosphoribosyl diphosphate ⇌ diphosphate(3-) + 5-phosphonato-D-ribosylaminium(1-) + L-glutamate  (intracellular)
   Genes: PP1Y_AT30498 or MetaCyc_GJD2_2889_MONOMER
   KEGG R01072

2. hydrogen-carbonate:L-glutamine amido-ligase (ADP-forming, carbamate-phosphorylating), EC 6.3.5.5
   H2O + 2 ATP + L-glutamine zwitterion + bicarbonate ⇌ 2 H(+) + carbamoyl phosphate(2-) + 2 ADP + L-glutamate + phosphate  (intracellular)
   Genes: PP1Y_AT24898 or PP1Y_AT24915 or MetaCyc_GJD2_2354_MONOMER or MetaCyc_GJD2_2356_MONOMER
   KEGG R00575

3. carbamoyl-phosphate:L-aspartate carbamoyltransferase, EC 2.1.3.2
   H(+) + N-carbamoyl-L-aspartate(2-) + phosphate ⇌ carbamoyl phosphate(2-) + L-aspartate(1-)  (intracellular)
   Genes: PP1Y_AT18619 or PP1Y_AT9487 or MetaCyc_GJD2_924_MONOMER or MetaCyc_GJD2_1793_MONOMER
   KEGG R01397

4. IMP:L-aspartate ligase (GDP-forming), EC 6.3.4.4
   H(+) + IMP(2-) + L-aspartate(1-) + GTP ⇌ 2 H(+) + GDP(2-) + N(6)-(1,2-dicarboxylatoethyl)-AMP(4-) + phosphate  (intracellular)
   Genes: PP1Y_AT19525 or MetaCyc_GJD2_1886_MONOMER
   KEGG R01135

5. N6-(1,2-dicarboxyethyl)AMP AMP-lyase (fumarate-forming), EC 4.3.2.2
   AMP + fumarate(2-) ⇌ N(6)-(1,2-dicarboxylatoethyl)-AMP(4-)  (intracellular)
   Genes: PP1Y_AT30191 or MetaCyc_GJD2_2859_MONOMER
   KEGG R01083

6. L-aspartate:L-glutamine amido-ligase (AMP-forming), EC 6.3.5.4
   H2O + ATP + L-glutamine zwitterion + L-aspartate(1-) ⇌ H(+) + diphosphate(3-) + AMP + L-asparagine zwitterion + L-glutamate  (intracellular)
   Genes: PP1Y_AT16328 or PP1Y_AT18181 or PP1Y_AT21673 or PP1Y_AT9467 or PP1Y_Lpl367 or PP1Y_AT17573 or PP1Y_AT877 or PP1Y_AT884 or MetaCyc_GJD2_4540_MONOMER or MetaCyc_GJD2_1562_MONOMER or MetaCyc_GJD2_923_MONOMER or MetaCyc_GJD2_1749_MONOMER or MetaCyc_GJD2_2092_MONOMER
   KEGG R00578

7. L-Asparagine amidohydrolase, EC 3.5.1.1, 3.5.1.38, 3.5.5.4
   NH4(+) + L-aspartate(1-) ⇌ L-asparagine zwitterion + H2O  (intracellular)
   Genes: PP1Y_AT17573 or PP1Y_AT16328 or PP1Y_AT18181 or PP1Y_AT21673 or PP1Y_AT9467 or PP1Y_Lpl367 or MetaCyc_GJD2_1687_MONOMER
   KEGG R00485

8. L-aspartate:ammonia ligase (AMP-forming), EC 6.3.1.1, 6.3.5.4
   H(+) + diphosphate(3-) + AMP + L-asparagine zwitterion ⇌ NH4(+) + ATP + L-aspartate(1-)  (intracellular)
   Genes: PP1Y_AT16328 or PP1Y_AT17573 or PP1Y_AT18181 or PP1Y_AT21673 or PP1Y_AT9467 or PP1Y_Lpl367 or MetaCyc_GJD2_4540_MONOMER or MetaCyc_GJD2_1562_MONOMER or MetaCyc_GJD2_923_MONOMER or MetaCyc_GJD2_1749_MONOMER or MetaCyc_GJD2_2092_MONOMER
   KEGG R00483

9. L-Aspartic acid:oxygen oxidoreductase (deaminating), EC 1.4.3.15, 1.4.3.16, 1.4.3.2
   H2O + dioxygen + L-aspartate(1-) ⇌ NH4(+) + hydrogen peroxide + oxaloacetate  (intracellular)
   Genes: PP1Y_AT2289
   KEGG R00357

10. L-Alanine:NAD+ oxidoreductase (deaminating), EC 1.4.1.1
   H2O + L-alanine zwitterion + NAD(+) ⇌ H(+) + NADH(2-) + NH4(+) + pyruvate  (intracellular)
   Genes: PP1Y_AT35277 or MetaCyc_GJD2_3330_MONOMER
   KEGG R00396

11. Succinate-semialdehyde:NAD+ oxidoreductase, EC 1.2.1.16, 1.2.1.24
   2 H(+) + NADH(2-) + succinate(2-) ⇌ 4-oxobutanoate + H2O + NAD(+)  (intracellular)
   Genes: PP1Y_AT11795 or PP1Y_AT15518 or PP1Y_AT31768 or PP1Y_Mpl4119
   KEGG R00713

12. L-glutamate:NAD+ oxidoreductase (transaminating), EC 1.4.1.14
   H(+) + NADH(2-) + 2-oxoglutarate + L-glutamine zwitterion ⇌ NAD(+) + 2 L-glutamate  (intracellular)
   Genes: PP1Y_AT877 or PP1Y_AT884 or PP1Y_AT35386 or PP1Y_AT6111 or PP1Y_AT6758 or PP1Y_AT16328 or PP1Y_AT18181 or PP1Y_AT21673 or PP1Y_AT9467 or PP1Y_Lpl367 or MetaCyc_GJD2_6_MONOMER or MetaCyc_GJD2_2186_MONOMER
   KEGG R00093

13. L-Aspartate:2-oxoglutarate aminotransferase, EC 2.6.1.1
   oxaloacetate + L-glutamate ⇌ 2-oxoglutarate + L-aspartate(1-)  (intracellular)
   Genes: PP1Y_AT35386 or MetaCyc_GJD2_3341_MONOMER
   KEGG R00355

14. L-Glutamate:NADP+ oxidoreductase (transaminating), EC 1.4.1.13
   H(+) + 2-oxoglutarate + L-glutamine zwitterion + NADPH ⇌ NADP(+) + 2 L-glutamate  (intracellular)
   Genes: PP1Y_AT877 or PP1Y_AT884 or PP1Y_AT35386 or PP1Y_AT6111 or PP1Y_AT6758 or PP1Y_AT16328 or PP1Y_AT18181 or PP1Y_AT21673 or PP1Y_AT9467 or PP1Y_Lpl367 or MetaCyc_GJD2_6_MONOMER or MetaCyc_GJD2_2186_MONOMER or MetaCyc_GJD2_93_MONOMER or MetaCyc_GJD2_94_MONOMER or MetaCyc_GJD2_2191_MONOMER
   KEGG R00114

15. L-glutamate:NAD+ oxidoreductase (deaminating), EC 1.4.1.2, 1.4.1.3, 1.4.1.4
   H2O + NAD(+) + L-glutamate ⇌ H(+) + NADH(2-) + NH4(+) + 2-oxoglutarate  (intracellular)
   Genes: PP1Y_AT6758 or PP1Y_AT6111 or PP1Y_AT35386 or PP1Y_AT877 or PP1Y_AT884 or MetaCyc_GJD2_653_MONOMER
   KEGG R00243

16. L-Glutamate:NADP+ oxidoreductase (deaminating), EC 1.4.1.13, 1.4.1.2, 1.4.1.3, 1.4.1.4
   H2O + NADP(+) + L-glutamate ⇌ H(+) + NH4(+) + 2-oxoglutarate + NADPH  (intracellular)
   Genes: PP1Y_AT6111 or PP1Y_AT35386 or PP1Y_AT6758 or PP1Y_AT877 or PP1Y_AT884 or MetaCyc_GJD2_6_MONOMER or MetaCyc_GJD2_2186_MONOMER or MetaCyc_GJD2_93_MONOMER or MetaCyc_GJD2_94_MONOMER or MetaCyc_GJD2_604_MONOMER or MetaCyc_GJD2_2191_MONOMER
   KEGG R00248

17. L-Alanine:2-oxoglutarate aminotransferase, EC 2.6.1.2
   pyruvate + L-glutamate ⇌ 2-oxoglutarate + L-alanine zwitterion  (intracellular)
   Genes: PP1Y_AT35277 or PP1Y_AT35386
   KEGG R00258

18. 4-aminobutanoate:2-oxoglutarate aminotransferase, EC 2.6.1.19
   4-oxobutanoate + L-glutamate ⇌ 4-aminobutanoate + 2-oxoglutarate  (intracellular)
   Genes: MetaCyc_GJD2_3378_MONOMER
   KEGG R01648

19. L-Alanine:glyoxylate aminotransferase, EC 2.6.1.44
   pyruvate + glycine ⇌ L-alanine zwitterion + glyoxylate  (intracellular)
   Genes: PP1Y_AT35277
   KEGG R00369

20. L-alanine:oxaloacetate aminotransferase, EC 2.6.1.12
   pyruvate + L-aspartate(1-) ⇌ L-alanine zwitterion + oxaloacetate  (intracellular)
   Genes: PP1Y_AT35277
   KEGG R00400

21. L-Glutamate:ammonia ligase (ADP-forming), EC 6.3.1.2
   H(+) + L-glutamine zwitterion + ADP + phosphate ⇌ NH4(+) + ATP + L-glutamate  (intracellular)
   Genes: PP1Y_AT5538 or PP1Y_AT30803 or MetaCyc_GJD2_551_MONOMER
   KEGG R00253

22. L-Glutamine amidohydrolase, EC 1.4.1.13, 1.4.7.1, 3.5.1.2, 3.5.1.38, 4.3.3.6, 6.3.5.4, 6.3.5.5
   H2O + L-glutamine zwitterion ⇌ NH4(+) + L-glutamate  (intracellular)
   Genes: PP1Y_AT30803 or PP1Y_AT5538 or MetaCyc_GJD2_4540_MONOMER or MetaCyc_GJD2_6_MONOMER or MetaCyc_GJD2_1562_MONOMER or MetaCyc_GJD2_2186_MONOMER or MetaCyc_GJD2_93_MONOMER or MetaCyc_GJD2_94_MONOMER or MetaCyc_GJD2_923_MONOMER or MetaCyc_GJD2_1749_MONOMER or MetaCyc_GJD2_2092_MONOMER or MetaCyc_GJD2_2191_MONOMER or MetaCyc_GJD2_2354_MONOMER or MetaCyc_GJD2_2356_MONOMER or MetaCyc_GJD2_2920_MONOMER
   KEGG R00256

23. (S)-1-pyrroline-5-carboxylate:NAD+ oxidoreductase, EC 1.5.1.-, 1.5.1.12
   2 H2O + (S)-1-pyrroline-5-carboxylate + NAD(+) ⇌ H(+) + NADH(2-) + L-glutamate  (intracellular)
   Genes: PP1Y_AT9524 or MetaCyc_GJD2_928_MONOMER
   KEGG R00707

24. (S)-1-pyrroline-5-carboxylate:NADP+ oxidoreductase, EC 1.5.1.12
   2 H2O + (S)-1-pyrroline-5-carboxylate + NADP(+) ⇌ H(+) + NADPH + L-glutamate  (intracellular)
   Genes: PP1Y_AT9524
   KEGG R00708

25. L-glutamine:D-fructose-6-phosphate isomerase (deaminating), EC 2.6.1.16
   L-glutamine zwitterion + beta-D-fructofuranose 6-phosphate(2-) ⇌ 2-ammonio-2-deoxy-D-glucopyranose 6-phosphate(1-) + L-glutamate  (intracellular)
   Genes: PP1Y_AT20584 or PP1Y_AT33890 or MetaCyc_GJD2_1990_MONOMER
   KEGG R00768

26. Succinate-semialdehyde:NADP+ oxidoreductase, EC 1.2.1.16, 1.2.1.79
   2 H(+) + succinate(2-) + NADPH ⇌ 4-oxobutanoate + H2O + NADP(+)  (intracellular)
   Genes: PP1Y_AT11795 or PP1Y_AT15518 or PP1Y_AT31768 or PP1Y_Mpl4119 or MetaCyc_GJD2_3873_MONOMER or MetaCyc_GJD2_415_MONOMER or MetaCyc_GJD2_1135_MONOMER or MetaCyc_GJD2_1480_MONOMER or MetaCyc_GJD2_3015_MONOMER
   KEGG R00714

27. L-Citrulline:L-aspartate ligase (AMP-forming), EC 6.3.4.5
   H(+) + diphosphate(3-) + AMP + (N(omega)-L-arginino)succinate(1-) ⇌ L-citrulline zwitterion + ATP + L-aspartate(1-)  (intracellular)
   Genes: PP1Y_AT17493 or MetaCyc_GJD2_1679_MONOMER
   KEGG R01954

28. 2-(Nomega-L-arginino)succinate arginine-lyase (fumarate-forming), EC 4.3.2.1
   L-argininium(1+) + fumarate(2-) ⇌ (N(omega)-L-arginino)succinate(1-)  (intracellular)
   Genes: PP1Y_AT4645 or MetaCyc_GJD2_452_MONOMER
   KEGG R01086

Genes: PP1Y_AT30498, MetaCyc_GJD2_2889_MONOMER, PP1Y_AT30191, MetaCyc_GJD2_2859_MONOMER, PP1Y_AT19525, MetaCyc_GJD2_1886_MONOMER, PP1Y_AT24898, PP1Y_AT24915, MetaCyc_GJD2_2354_MONOMER, MetaCyc_GJD2_2356_MONOMER, PP1Y_AT18619, PP1Y_AT9487, MetaCyc_GJD2_924_MONOMER, MetaCyc_GJD2_1793_MONOMER, PP1Y_AT16328, PP1Y_AT18181, PP1Y_AT21673, PP1Y_AT9467, PP1Y_Lpl367, PP1Y_AT17573, PP1Y_AT877, PP1Y_AT884, MetaCyc_GJD2_4540_MONOMER, MetaCyc_GJD2_1562_MONOMER, MetaCyc_GJD2_923_MONOMER, MetaCyc_GJD2_1749_MONOMER, MetaCyc_GJD2_2092_MONOMER, MetaCyc_GJD2_1687_MONOMER, PP1Y_AT2289, PP1Y_AT35386, MetaCyc_GJD2_3341_MONOMER, PP1Y_AT17493, MetaCyc_GJD2_1679_MONOMER, PP1Y_AT4645, MetaCyc_GJD2_452_MONOMER, PP1Y_AT35277, MetaCyc_GJD2_3330_MONOMER, PP1Y_AT11795, PP1Y_AT15518, PP1Y_AT31768, PP1Y_Mpl4119, MetaCyc_GJD2_3873_MONOMER, MetaCyc_GJD2_415_MONOMER, MetaCyc_GJD2_1135_MONOMER, MetaCyc_GJD2_1480_MONOMER, MetaCyc_GJD2_3015_MONOMER, PP1Y_AT6111, PP1Y_AT6758, MetaCyc_GJD2_6_MONOMER, MetaCyc_GJD2_2186_MONOMER, MetaCyc_GJD2_93_MONOMER, MetaCyc_GJD2_94_MONOMER, MetaCyc_GJD2_2191_MONOMER, MetaCyc_GJD2_653_MONOMER, MetaCyc_GJD2_604_MONOMER, PP1Y_AT5538, PP1Y_AT30803, MetaCyc_GJD2_551_MONOMER, MetaCyc_GJD2_2920_MONOMER, PP1Y_AT9524, MetaCyc_GJD2_928_MONOMER, PP1Y_AT20584, PP1Y_AT33890, MetaCyc_GJD2_1990_MONOMER, MetaCyc_GJD2_3378_MONOMER

Subsystem: Alanine, aspartate and glutamate metabolism